# C5-Branched dibasic acid metabolism - Blastococcus sp. PRF04-17
KEGG pathway blap00660
Organism: Blastococcus sp. PRF04-17 (Prokaryotes > Bacteria > Actinomycetota > Blastococcus)
Projected from a reference pathway through KEGG orthologs, so not all of it need apply to this organism.
Class: Metabolism > Carbohydrate metabolism

Isoleucine biosynthesis, pyruvate => 2-oxobutanoate (module M00535, partly present)
Step 1: Pyruvate => (R)-2-Methylmalate. Reaction R07399. No gene is listed for this step.
Step 2: (R)-2-Methylmalate <=> 2-Methylmaleate. (R)-2-Methylmalate <=> 2-Methylmaleate + H2O (R03896, EC 4.2.1.35). Catalysed by 3-isopropylmalate/(R)-2-methylmalate dehydratase large subunit: leuC (MVA48_21520); 3-isopropylmalate/(R)-2-methylmalate dehydratase small subunit: leuD (MVA48_21525).
Step 3: 2-Methylmaleate <=> D-erythro-3-Methylmalate. 2-Methylmaleate + H2O <=> D-erythro-3-Methylmalate (R03898, EC 4.2.1.35). Catalysed by 3-isopropylmalate/(R)-2-methylmalate dehydratase large subunit: leuC; 3-isopropylmalate/(R)-2-methylmalate dehydratase small subunit: leuD.
Step 4: D-erythro-3-Methylmalate <=> 2-Oxobutanoate. 2-Oxobutanoate + CO2 + NADH + H+ <=> D-erythro-3-Methylmalate + NAD+ (R00994, EC 1.1.1.85). Catalysed by 3-isopropylmalate dehydrogenase: MVA48_00920, MVA48_21440.

Further reactions
Pyruvate => (S)-2-Acetolactate. (S)-2-Acetolactate + CO2 <=> 2 Pyruvate (R00226, EC 2.2.1.6). Catalysed by acetolactate synthase I/II/III large subunit: MVA48_10710, MVA48_21410; acetolactate synthase I/III small subunit: ilvN (MVA48_21415).
Itaconate <=> Itaconyl-CoA. ATP + Itaconate + CoA <=> ADP + Orthophosphate + Itaconyl-CoA (R02404, EC 6.2.1.5). Catalysed by succinyl-CoA synthetase alpha subunit: sucD (MVA48_19535); succinyl-CoA synthetase beta subunit: sucC (MVA48_19530).
